One subsystem of EMBL GEMs Aidingimonas halophila DSM 19219, a genome-scale metabolic model of Aidingimonas halophila DSM 19219: 19 reactions and 21 genes.
The model file names no subsystems; reactions are grouped by the subsystem or pathway that their identifiers have in BiGG, VMH, KEGG or MetaCyc, so a group may be only a fragment of its pathway.

reaction | equation | compartment | EC | gene rule | PMID
3-deoxy-D-arabino-heptulosonate 7-phosphate synthetase | D-Erythrose 4-phosphate + H2O + Phosphoenolpyruvate => 2-Dehydro-3-deoxy-D-arabino-heptonate 7-phosphate + Phosphate | cytosol | 2.5.1.54 | WP_092567531.1 or WP_092568467.1 | -
3-dehydroquinate synthase | 2-Dehydro-3-deoxy-D-arabino-heptonate 7-phosphate => 3-Dehydroquinate + Phosphate | cytosol | 4.2.3.4 | WP_092568441.1 | -
3-dehydroquinate dehydratase, irreversible | 3-Dehydroquinate => 3-Dehydroshikimate + H2O | cytosol | 4.2.1.10 | WP_092569086.1 | -
Shikimate dehydrogenase | 3-Dehydroshikimate + H+ + Nicotinamide adenine dinucleotide phosphate - reduced <=> Nicotinamide adenine dinucleotide phosphate + Shikimate | cytosol | 1.1.1.282 | WP_092569205.1 | -
Shikimate kinase | ATP + Shikimate => ADP + H+ + Shikimate 5-phosphate | cytosol | 2.7.1.71 | WP_092568442.1 | -
3-phosphoshikimate 1-carboxyvinyltransferase | Phosphoenolpyruvate + Shikimate 5-phosphate <=> 5-O-(1-Carboxyvinyl)-3-phosphoshikimate + Phosphate | cytosol | 2.5.1.19 | WP_092569404.1 | -
Chorismate synthase | 5-O-(1-Carboxyvinyl)-3-phosphoshikimate => Chorismate + Phosphate | cytosol | 4.2.3.5 | WP_092572078.1 | -
Anthranilate synthase | Chorismate + L-Glutamine => Anthranilate + L-Glutamate + H+ + Pyruvate | cytosol | 4.1.3.27 | WP_092570678.1 or (WP_092572113.1 and WP_092572214.1) | -
Anthranilate phosphoribosyltransferase | Anthranilate + 5-Phospho-alpha-D-ribose 1-diphosphate => Diphosphate + N-(5-Phospho-D-ribosyl)anthranilate | cytosol | 2.4.2.18 | WP_092572115.1 | -
Phosphoribosylanthranilate isomerase (irreversible) | N-(5-Phospho-D-ribosyl)anthranilate => 1-(2-Carboxyphenylamino)-1-deoxy-D-ribulose 5-phosphate | cytosol | 5.3.1.24 | WP_092569294.1 or WP_092570480.1 | -
Indole-3-glycerol-phosphate synthase | 1-(2-Carboxyphenylamino)-1-deoxy-D-ribulose 5-phosphate + H+ => C'-(3-Indolyl)-glycerol 3-phosphate + CO2 + H2O | cytosol | 4.1.1.48 | WP_092572117.1 | -
Tryptophan synthase (indoleglycerol phosphate) | C'-(3-Indolyl)-glycerol 3-phosphate + L-Serine => Glyceraldehyde 3-phosphate + H2O + L-Tryptophan | cytosol | 4.2.1.20 | WP_092570478.1 and WP_092570623.1 | -
Tryptophan synthase (indoleglycerol phosphate) | C'-(3-Indolyl)-glycerol 3-phosphate => Glyceraldehyde 3-phosphate + Indole | cytosol | 4.2.1.20 | WP_092570478.1 | -
Tryptophan synthase (indole) | Indole + L-Serine => H2O + L-Tryptophan | cytosol | 4.2.1.20 | WP_092570623.1 | -
Phenylalanine transaminase | 2-Oxoglutarate + L-Phenylalanine <=> L-Glutamate + Phenylpyruvate | cytosol | 2.6.1.9 | WP_092569277.1 or WP_092570455.1 | -
Tyrosine transaminase | 2-Oxoglutarate + L-Tyrosine <=> 3-(4-Hydroxyphenyl)pyruvate + L-Glutamate | cytosol | 2.6.1.1, 2.6.1.5, 2.6.1.57 | WP_092570455.1 | -
Chorismate mutase | Chorismate => Prephenate | cytosol | 5.4.99.5 | WP_092568691.1 or WP_092569403.1 | -
Prephenate dehydrogenase | Nicotinamide adenine dinucleotide + Prephenate => 3-(4-Hydroxyphenyl)pyruvate + CO2 + Nicotinamide adenine dinucleotide - reduced | cytosol | 1.3.1.12 | WP_092569404.1 | -
Prephenate dehydratase | H+ + Prephenate => CO2 + H2O + Phenylpyruvate | cytosol | 4.2.1.91 | WP_092569403.1 | -

Subsystem: Tyrosine, Tryptophan, and Phenylalanine Metabolism